Organism: Chanos chanos. Proteins placed by automatic annotation (unreviewed entries).

Sub-pathway: phosphatidylglycerol from CDP-diacylglycerol
Step 1 of 2: CDP-diacylglycerol--glycerol-3-phosphate 1-phosphatidyltransferase (EC 2.7.8.5). Genes: pgs1 (A0A6J2VK18)
  a CDP-1,2-diacyl-sn-glycerol + sn-glycerol 3-phosphate = a 1,2-diacyl-sn-glycero-3-phospho-(1'-sn-glycero-3'-phosphate) + CMP + H(+) [RHEA:12593]

Pathway: phosphatidylglycerol biosynthesis (phospholipid metabolism) in Chanos chanos.
